Organism: Tarenaya hassleriana
Source: MapMan bin assignment (PLAZA 5.0)

Genes assigned to this bin (1):
- THA.LOC104812670

MapMan bin: Protein homeostasis > protein quality control > ER Quality Control (ERQC) machinery > calnexin/calreticulin chaperone system > alpha-1,2 mannosidase (MNS)
Identifier: 19.1.1.1.3
Parent bin: Protein homeostasis > protein quality control > ER Quality Control (ERQC) machinery > calnexin/calreticulin chaperone system
